# Cell cycle organisation > mitosis and meiosis > sister chromatid separation > cohesin establishment > N-acetyltransferase cohesin cofactor (CTF7)

Organism: Hordeum vulgare
Source: MapMan bin assignment (PLAZA 5.0)

Genes assigned to this bin (1):
- Horvu_MOREX_2H01G520800

Identifier: 13.3.4.3.3
Parent bin: Cell cycle organisation > mitosis and meiosis > sister chromatid separation > cohesin establishment
